AGORA2 Lactobacillus ruminis ERR2221165: Purine catabolism
Organism: Lactobacillus ruminis ERR2221165
3 reactions and 8 genes.
Reactions are grouped by the subsystem they have in other AGORA2 strains.

1. 5aizc decarboxylase, EC 4.1.1.21
   5-amino-1-(5-phospho-D-ribosyl)imidazole-4-carboxylate + H+ -> 5-amino-1-(5-phospho-D-ribosyl)imidazole + CO2  (cytoplasm)
   Genes: (ERR2221165.contigs.RAST.CDS.1533 and (ERR2221165.contigs.RAST.CDS.1534 or ERR2221165.contigs.RAST.CDS.2209)) or ERR2221165.contigs.RAST.CDS.2209 or ERR2221165.contigs.RAST.CDS.1534 or ERR2221165.contigs.RAST.CDS.1533

2. adenosine hydrolase, EC 3.2.2.8
   Adenosine + H2O -> Adenine + D-ribose  (cytoplasm)
   Genes: ERR2221165.contigs.RAST.CDS.1100 or ERR2221165.contigs.RAST.CDS.1411 or ERR2221165.contigs.RAST.CDS.2023

3. xanthine phosphoribosyltransferase, EC 2.4.2.22, 2.4.2.8
   5-Phospho-alpha-D-ribose 1-diphosphate + Xanthine -> Diphosphate + Xanthosine 5-phosphate  (cytoplasm)
   Genes: ERR2221165.contigs.RAST.CDS.346 or ERR2221165.contigs.RAST.CDS.2207